RNA processing > organelle machinery > RNA modification > C-to-U RNA editing > RNA editing factor (MORF)
Gossypium hirsutum, MapMan bin assignment (PLAZA 5.0)

Identifier: 16.11.3.3.1
Parent bin: RNA processing > organelle machinery > RNA modification > C-to-U RNA editing

Genes assigned to this bin (25):
- Gohir.A13G209500
- Gohir.D08G031000
- Gohir.A13G212800
- Gohir.A09G236600
- Gohir.D11G294400
- Gohir.A09G058800
- Gohir.D12G027000
- Gohir.A01G057100
- Gohir.D05G342700
- Gohir.D13G213700
- Gohir.D02G047100
- Gohir.A11G281800
- Gohir.D13G213800
- Gohir.A08G020400
- Gohir.D13G213900
- Gohir.D09G237400
- Gohir.A02G041300
- Gohir.A04G023599
- Gohir.A10G054000
- Gohir.D10G056150
- Gohir.A13G212600
- Gohir.A04G039900
- Gohir.A12G027600
- Gohir.D05G363650
- Gohir.D01G043500
